AGORA2 Escherichia coli MS 79 10: Vitamin B12 metabolism
Organism: Escherichia coli MS 79 10
18 reactions and 7 genes.

reaction | equation | compartment | EC | gene rule | PMID
Cobinamide adenyltransferase | ATP + Cobinamide + H+ <-> Adenosyl cobinamide + triphosphate(5-) | cytosol | 2.5.1.17 | HMPREF9349_RS12040 | -
Adenosyl cobinamide kinase | Adenosyl cobinamide + ATP -> Adenosyl cobinamide phosphate + ADP + H+ | cytosol | 2.7.1.156 | HMPREF9349_RS16925 | -
Adenosyl cobinamide phosphate guanyltransferase | Adenosyl cobinamide phosphate + GTP + H+ -> Adenosine-GDP-cobinamide + Diphosphate | cytosol | 2.7.1.156 | HMPREF9349_RS16925 | -
Adenosylcobalamin 5-phosphate synthase | Adenosine-GDP-cobinamide + N1-(alpha-D-ribosyl)-5,6-dimethylbenzimidazole -> Adenosylcobalamin + GMP + H+ | cytosol | 3.1.3.73 | HMPREF9349_RS16920 | -
cob(I)alamin adenosyltransferase | ATP + Cob(I)alamin + H+ <-> Adenosylcobalamin + triphosphate(5-) | cytosol | 2.5.1.17 | - | -
Adenosyl cobinamide kinase (GTP) | Adenosyl cobinamide + GTP -> Adenosyl cobinamide phosphate + GDP + H+ | cytosol | 2.7.1.156 | HMPREF9349_RS16925 | -
precorrin-4 C11-methyltransferase | S-Adenosyl-L-methionine + cobalt-precorrin 4 -> S-Adenosyl-L-homocysteine + cobalt-precorrin 5 + H+ | cytosol | 2.1.1.133 | - | -
S adenosyl L methionine precorrin 1 C methyltransferase | S-Adenosyl-L-methionine + Precorrin 1 <-> S-Adenosyl-L-homocysteine + dihydrosirohydrochlorin | cytosol | - | HMPREF9349_RS11025 | -
S adenosyl L methionine uroporphyrinogen III C methyltransferase | S-Adenosyl-L-methionine + Uroporphyrinogen III <-> S-Adenosyl-L-homocysteine + H+ + Precorrin 1 | cytosol | - | HMPREF9349_RS11025 | -
sirohydrochlorin dehydrogenase (NAD) | dihydrosirohydrochlorin + NAD+ -> H+ + NADH + sirohydrochlorin | cytosol | 1.3.1.76, 2.1.1.107 | - | -
sirohydrochlorin ferrochelatase | Fe2+ + sirohydrochlorin -> 3 H+ + Siroheme | cytosol | 2.1.1.107, 1.3.1.76, 4.99.1.4 | HMPREF9349_RS11025 | -
precorrin-5 C1-methyltransferase | S-Adenosyl-L-methionine + cobalt-precorrin 5 + H2O -> Acetaldehyde + S-Adenosyl-L-homocysteine + cobalt-precorrin 6 + H+ | cytosol | 2.1.1.- | - | -
Oxygen Independent coproporphyrinogen-III oxidase | 2 S-Adenosyl-L-methionine + Coproporphyrinogen III -> 2 CO2 + 2 5-Deoxyadenosine + 2 L-methionine + Protoporphyrinogen IX | cytosol | 1.3.99.22 | HMPREF9349_RS10775 | -
protoporphyrinogen oxidase (anaerobic) | 3 Fumarate + Protoporphyrinogen IX -> Protoporphyrin + 3 Succinate | cytosol | 1.3.3.4 | HMPREF9349_RS14185 | -
cob(II)yrinic acid a,c-diamide reductase | 2 Cob(II)yrinate a,c diamide + NADH -> 2 Cob(I)yrinate a,c diamide + H+ + NAD+ | cytosol | 1.16.8.1 | - | -
cob(I)yrinic acid a,c-diamide adenosyltransferase | ATP + Cob(I)yrinate a,c diamide + H+ -> Adenosyl cobyrinate diamide + triphosphate(5-) | cytosol | 2.5.1.17 | HMPREF9349_RS12040 | -
L threonine kinase | ATP + L-threonine -> ADP + H+ + L-Threonine O-3-phosphate | cytosol | 2.7.1.177 | - | -
alpha-ribazole 5-phosphate phosphatase | N1-(5-Phospho-alpha-D-ribosyl)-5,6-dimethylbenzimidazole + H2O -> phosphate + N1-(alpha-D-ribosyl)-5,6-dimethylbenzimidazole | cytosol | 3.1.3.- | HMPREF9349_RS11770 | -